# Nucleotide metabolism > deoxynucleotides > catabolism > dCMP deaminase

Organism: Brassica oleracea
Source: MapMan bin assignment (PLAZA 5.0)

Genes assigned to this bin (1):
- BolC1t03129H

Identifier: 6.3.3.1
Parent bin: Nucleotide metabolism > deoxynucleotides > catabolism
